Organism: Savagea serpentis. Proteins placed by automatic annotation (unreviewed entries).

Sub-pathway: phosphatidylglycerol from CDP-diacylglycerol
Step 1 of 2: CDP-diacylglycerol--glycerol-3-phosphate 1-phosphatidyltransferase (EC 2.7.8.5). Genes: pgsA (IRY55_01410, A0A8J7KRY2)
  a CDP-1,2-diacyl-sn-glycerol + sn-glycerol 3-phosphate = a 1,2-diacyl-sn-glycero-3-phospho-(1'-sn-glycero-3'-phosphate) + CMP + H(+) [RHEA:12593]

Pathway: phosphatidylglycerol biosynthesis (phospholipid metabolism) in Savagea serpentis.
